# Solute transport > carrier-mediated transport > VIT family > metal cation transporter (MEB)

Organism: Solanum lycopersicum
Source: MapMan bin assignment (MapMan store resource 539)

Genes assigned to this bin (2):
- LOC101245142 (membrane protein of ER body-like protein)
- LOC101249574 (membrane protein of ER body 2)

Identifier: 24.2.12.2
Parent bin: Solute transport > carrier-mediated transport > VIT family
